Pathway: Nonribosomal peptide structures - Bordetella holmesii ATCC 51541
KEGG pathway bho01054
Organism: Bordetella holmesii ATCC 51541 (Prokaryotes > Bacteria > Betaproteobacteria > Bordetella)
Projected from a reference pathway through KEGG orthologs, so not all of it need apply to this organism.
Class: Metabolism > Metabolism of terpenoids and polyketides

Genes:
D560_3606: aspartate racemase family protein [K01779; EC 5.1.1.13]
